Thiamine diphosphate biosynthesis in Micromonospora deserti

Class: Cofactor biosynthesis. Proteins placed by automatic annotation (unreviewed entries).

Sub-pathway: 4-amino-2-methyl-5-diphosphomethylpyrimidine from 5-amino-1-(5-phospho-D-ribosyl)imidazole
Step 2 of 3: hydroxymethylpyrimidine kinase (EC 2.7.1.49); phosphooxymethylpyrimidine kinase (EC 2.7.4.7). Genes: thiD (C1I99_23575, A0A2W2BVW2)
  4-amino-5-hydroxymethyl-2-methylpyrimidine + ATP = 4-amino-2-methyl-5-(phosphooxymethyl)pyrimidine + ADP + H(+) [RHEA:23096]
  4-amino-2-methyl-5-(phosphooxymethyl)pyrimidine + ATP = 4-amino-2-methyl-5-(diphosphooxymethyl)pyrimidine + ADP [RHEA:19893]

Sub-pathway: thiamine phosphate from 4-amino-2-methyl-5-diphosphomethylpyrimidine and 4-methyl-5-(2-phosphoethyl)-thiazole
Step 1 of 1: thiamine phosphate synthase (EC 2.5.1.3). Genes: thiE (C1I99_23600, A0A2W2DFF3)
  2-(2-carboxy-4-methylthiazol-5-yl)ethyl phosphate + 4-amino-2-methyl-5-(diphosphooxymethyl)pyrimidine + 2 H(+) = thiamine phosphate + CO2 + diphosphate [RHEA:47848]
  2-[(2R,5Z)-2-carboxy-4-methylthiazol-5(2H)-ylidene]ethyl phosphate + 4-amino-2-methyl-5-(diphosphooxymethyl)pyrimidine + 2 H(+) = thiamine phosphate + CO2 + diphosphate [RHEA:47844]
  4-methyl-5-(2-phosphooxyethyl)-thiazole + 4-amino-2-methyl-5-(diphosphooxymethyl)pyrimidine + H(+) = thiamine phosphate + diphosphate [RHEA:22328]

Not placed at a step:
Member: glycine oxidase (EC 1.4.3.19). Genes: thiO (C1I99_23595, A0A2W2CI90)
  glycine + O2 + H2O = glyoxylate + H2O2 + NH4(+) [RHEA:11532]
Member: phosphomethylpyrimidine synthase (EC 4.1.99.17). Genes: thiC (C1I99_23570, A0A2W2BVW8)
  5-amino-1-(5-phospho-beta-D-ribosyl)imidazole + S-adenosyl-L-methionine = 4-amino-2-methyl-5-(phosphooxymethyl)pyrimidine + CO + 5'-deoxyadenosine + formate + L-methionine + 3 H(+) [RHEA:24840]
Member: thiazole synthase (EC 2.8.1.10). Genes: thiG (C1I99_23585, A0A2W2D2D2)
  [ThiS sulfur-carrier protein]-C-terminal-Gly-aminoethanethioate + 2-iminoacetate + 1-deoxy-D-xylulose 5-phosphate = [ThiS sulfur-carrier protein]-C-terminal Gly-Gly + 2-[(2R,5Z)-2-carboxy-4-methylthiazol-5(2H)-ylidene]ethyl phosphate + 2 H2O + H(+) [RHEA:26297]
